CTP biosynthesis via salvage pathway in Thermoactinomyces daqus

Class: Pyrimidine metabolism. Proteins placed by automatic annotation (unreviewed entries).

Sub-pathway: CTP from cytidine
Step 1 of 3: uridine/cytidine kinase (EC 2.7.1.48). Genes: udk (H1164_07690, A0A7W1XA11)
  cytidine + ATP = CMP + ADP + H(+) [RHEA:24674]
  uridine + ATP = UMP + ADP + H(+) [RHEA:16825]
